# Phytohormone action > signalling peptides > NCRP (non-cysteine-rich-peptide) category > PIP/PIPL-peptide activity > PIP/PIPL peptide receptor (RLK7)

Organism: Populus trichocarpa
Source: MapMan bin assignment (PLAZA 5.0)

Genes assigned to this bin (2):
- LOC7469669 (receptor-like protein kinase 7)
- LOC18096247 (receptor-like protein kinase 7)

Identifier: 11.10.1.1.2
Parent bin: Phytohormone action > signalling peptides > NCRP (non-cysteine-rich-peptide) category > PIP/PIPL-peptide activity
